Galactose metabolism in Nitrosovibrio tenuis

Class: Carbohydrate metabolism. Proteins placed by automatic annotation (unreviewed entries).

Member: UDP-glucose--hexose-1-phosphate uridylyltransferase (EC 2.7.7.12). Genes: SAMN05216387_105195 (A0A1H7MU52)
  alpha-D-galactose 1-phosphate + UDP-alpha-D-glucose = alpha-D-glucose 1-phosphate + UDP-alpha-D-galactose [RHEA:13989]
Member: UDP-glucose 4-epimerase (EC 5.1.3.2). Genes: SAMN05216387_10123 (A0A1H7FLD2)
  UDP-alpha-D-glucose = UDP-alpha-D-galactose [RHEA:22168]
